MapMan bin: Photosynthesis > photophosphorylation > chlororespiration > NADH dehydrogenase-like (NDH) complex > subcomplex A > component NdhO
Species: Anthoceros agrestis
Database: MapMan bin assignment (PLAZA 5.0)
Identifier: 1.1.8.1.2.8
Parent bin: Photosynthesis > photophosphorylation > chlororespiration > NADH dehydrogenase-like (NDH) complex > subcomplex A

Genes assigned to this bin (1):
- AagrBONN_evm.TU.Sc2ySwM_344.3842
